Biotin biosynthesis in Fontimonas thermophila

Class: Cofactor biosynthesis. Proteins placed by automatic annotation (unreviewed entries).

Sub-pathway: 7,8-diaminononanoate from 8-amino-7-oxononanoate (SAM route)
Step 1 of 1: adenosylmethionine--8-amino-7-oxononanoate transaminase (EC 2.6.1.62). Genes: bioA (SAMN04488120_103196, A0A1I2IFS9)
  (8S)-8-amino-7-oxononanoate + S-adenosyl-L-methionine = S-adenosyl-4-methylsulfanyl-2-oxobutanoate + (7R,8S)-7,8-diammoniononanoate [RHEA:16861]

Sub-pathway: biotin from 7,8-diaminononanoate
Step 1 of 2: dethiobiotin synthase (EC 6.3.3.3). Genes: bioD (SAMN04488120_11129, A0A1I2JZM0)
  (7R,8S)-7,8-diammoniononanoate + CO2 + ATP = (4R,5S)-dethiobiotin + ADP + phosphate + 3 H(+) [RHEA:15805]
Step 2 of 2: biotin synthase (EC 2.8.1.6). Genes: bioB (SAMN04488120_11132, A0A1I2K3Z1)
  (4R,5S)-dethiobiotin + (sulfur carrier)-SH + 2 reduced [2Fe-2S]-[ferredoxin] + 2 S-adenosyl-L-methionine = (sulfur carrier)-H + biotin + 2 5'-deoxyadenosine + 2 L-methionine + 2 oxidized [2Fe-2S]-[ferredoxin] [RHEA:22060]

Not placed at a step:
Member: 8-amino-7-oxononanoate synthase (EC 2.3.1.47). Genes: bioF (SAMN04488120_11131, A0A1I2JYJ5)
  6-carboxyhexanoyl-[ACP] + L-alanine + H(+) = (8S)-8-amino-7-oxononanoate + holo-[ACP] + CO2 [RHEA:42288]
